Organism: Utricularia gibba
Source: MapMan bin assignment (PLAZA 5.0)

Genes assigned to this bin (2):
- unitig_0.g2853
- unitig_748.g8108

MapMan bin: Protein homeostasis > ubiquitin-proteasome system > ubiquitin-fold protein conjugation > ubiquitin conjugation (ubiquitylation) > ubiquitin-ligase E3 activities > RING-domain E3 ligase activities > RING-H2-class ligase activities > ubiquitin protein ligase (BRH)
Identifier: 19.2.2.1.4.3.3.8
Parent bin: Protein homeostasis > ubiquitin-proteasome system > ubiquitin-fold protein conjugation > ubiquitin conjugation (ubiquitylation) > ubiquitin-ligase E3 activities > RING-domain E3 ligase activities > RING-H2-class ligase activities
